Carbapenem biosynthesis - Pedobacter endophyticus
KEGG pathway pex00332
Organism: Pedobacter endophyticus (Prokaryotes > Bacteria > Bacteroidota > Pedobacter)
Derived from the reference map by orthology, which does not show that the pathway is active here.
Class: Metabolism > Biosynthesis of other secondary metabolites

Carbapenems are broad-spectrum beta-lactam antibiotics, which are often considered as the antibiotics of last resort. A naturally occurring carbapenem, thienamycin, was first discovered in Streptomyces cattleya. This diagram shows how a simple carbapenem, carbapenem-3-carboxylate, is synthesized from malonyl-CoA and pyrroline-5-carboxylate. For structurally complex carbapenems, such as thienamycin, olivanic acid, epi-thienamycin and carbapenems of the OA-6129 group, uncertainty remains about the mechanism and timing for the inversion of the C-5 carbapenam bridgehead, the desaturation of the C-2/C-3 bond and the attachment of the C-2 and C-6 side chains.

Reactions:
- L-Glutamate => L-Glutamyl 5-phosphate. ATP + L-Glutamate <=> ADP + L-Glutamyl 5-phosphate (R00239, EC 2.7.2.11). Catalysed by glutamate 5-kinase: proB (IZT61_13530).
- L-Glutamyl 5-phosphate => L-Glutamate 5-semialdehyde. L-Glutamate 5-semialdehyde + Orthophosphate + NADP+ <=> L-Glutamyl 5-phosphate + NADPH + H+ (R03313, EC 1.2.1.41). Catalysed by glutamate-5-semialdehyde dehydrogenase: IZT61_13535.
